LPS lipid A biosynthesis in Paracoccus lutimaris

Class: Bacterial outer membrane biogenesis. Proteins placed by automatic annotation (unreviewed entries).

Member: glucosamine-1-phosphate N-acetyltransferase (EC 2.3.1.157); UDP-N-acetylglucosamine diphosphorylase (EC 2.7.7.23). Genes: glmU (DFP89_105130, A0A368Z081)
  alpha-D-glucosamine 1-phosphate + acetyl-CoA = N-acetyl-alpha-D-glucosamine 1-phosphate + CoA + H(+) [RHEA:13725]
  N-acetyl-alpha-D-glucosamine 1-phosphate + UTP + H(+) = UDP-N-acetyl-alpha-D-glucosamine + diphosphate [RHEA:13509]
Member: UDP-3-O-(3-hydroxymyristoyl)glucosamine N-acyltransferase (EC 2.3.1.191). Genes: lpxD (DFP89_101264, A0A368ZAL6)
  a UDP-3-O-[(3R)-3-hydroxyacyl]-alpha-D-glucosamine + a (3R)-hydroxyacyl-[ACP] = a UDP-2-N,3-O-bis[(3R)-3-hydroxyacyl]-alpha-D-glucosamine + holo-[ACP] + H(+) [RHEA:53836]
